Path2Models BMID000000142685: Aflatoxin biosynthesis
Organism: Exiguobacterium antarcticum (strain B7)
1 reaction and 4 genes.
The model assigns no subsystems; reactions are grouped by the KEGG pathway of their KEGG reaction, so a group may be only a fragment of its pathway. Arrows are two-way because the pipeline did not curate directions.

1. Acetyl-CoA:carbon-dioxide ligase (ADP-forming) (MNXR358_i), EC 6.4.1.2
   H(+) + malonyl-CoA(5-) + ADP + phosphate ⇌ acetyl-CoA(4-) + ATP + bicarbonate  (intracellular)
   Genes: Eab7_0870 or Eab7_0871 or Eab7_2059 or Eab7_2060
   KEGG R00742

Genes: Eab7_0870, Eab7_0871, Eab7_2059, Eab7_2060